Organism: Durio zibethinus
Source: MapMan bin assignment (PLAZA 5.0)

Genes assigned to this bin (1):
- Duzib205G1080

MapMan bin: Protein homeostasis > ubiquitin-proteasome system > ubiquitin-fold protein conjugation > UFM conjugation > UFM-activating E1 protein
Identifier: 19.2.2.6.2
Parent bin: Protein homeostasis > ubiquitin-proteasome system > ubiquitin-fold protein conjugation > UFM conjugation
